Riboflavin metabolism - Sphingomonas paucimobilis
KEGG pathway spau00740
Organism: Sphingomonas paucimobilis (Prokaryotes > Bacteria > Alphaproteobacteria > Sphingomonas)
Projected from a reference pathway through KEGG orthologs, so not all of it need apply to this organism.
Class: Metabolism > Metabolism of cofactors and vitamins

Riboflavin biosynthesis, plants and bacteria, GTP => riboflavin/FMN/FAD (module M00125, partly present):
1. GTP => 2,5-Diamino-6-(5-phospho-D-ribosylamino)pyrimidin-4(3H)-one. GTP + 4 H2O <=> Formate + 2,5-Diamino-6-(5-phospho-D-ribosylamino)pyrimidin-4(3H)-one + 2 Orthophosphate (R00425, EC 3.5.4.25). Catalysed by GTP cyclohydrolase II: ribA (DRN02_012940); 3,4-dihydroxy 2-butanone 4-phosphate synthase / GTP cyclohydrolase II: ribB (DRN02_013640).
2. 2,5-Diamino-6-(5-phospho-D-ribosylamino)pyrimidin-4(3H)-one => 5-Amino-6-(5'-phosphoribosylamino)uracil. 2,5-Diamino-6-(5-phospho-D-ribosylamino)pyrimidin-4(3H)-one + H2O <=> 5-Amino-6-(5'-phosphoribosylamino)uracil + Ammonia (R03459, EC 3.5.4.26). Catalysed by diaminohydroxyphosphoribosylaminopyrimidine deaminase / 5-amino-6-(5-phosphoribosylamino)uracil reductase: ribD (DRN02_013650).
3. 5-Amino-6-(5'-phosphoribosylamino)uracil => 5-Amino-6-(5'-phospho-D-ribitylamino)uracil. 5-Amino-6-(5'-phospho-D-ribitylamino)uracil + NADP+ <=> 5-Amino-6-(5'-phosphoribosylamino)uracil + NADPH + H+ (R03458, EC 1.1.1.193). Catalysed by diaminohydroxyphosphoribosylaminopyrimidine deaminase / 5-amino-6-(5-phosphoribosylamino)uracil reductase: ribD.
4. 5-Amino-6-(5'-phospho-D-ribitylamino)uracil => 5-Amino-6-(1-D-ribitylamino)uracil. Reaction R07280. No gene is listed for this step.
5. New starting compound: D-Ribulose 5-phosphate => L-3,4-Dihydroxybutan-2-one 4-phosphate. D-Ribulose 5-phosphate <=> L-3,4-Dihydroxybutan-2-one 4-phosphate + Formate (R07281, EC 4.1.99.12). Catalysed by 3,4-dihydroxy 2-butanone 4-phosphate synthase / GTP cyclohydrolase II: ribB.
6. 5-Amino-6-(1-D-ribitylamino)uracil + L-3,4-Dihydroxybutan-2-one 4-phosphate => 6,7-Dimethyl-8-(D-ribityl)lumazine. 5-Amino-6-(1-D-ribitylamino)uracil + L-3,4-Dihydroxybutan-2-one 4-phosphate <=> 6,7-Dimethyl-8-(D-ribityl)lumazine + 2 H2O + Orthophosphate (R04457, EC 2.5.1.78). Catalysed by 6,7-dimethyl-8-ribityllumazine synthase: DRN02_013635.
7. 6,7-Dimethyl-8-(D-ribityl)lumazine => Riboflavin. 2 6,7-Dimethyl-8-(D-ribityl)lumazine <=> Riboflavin + 5-Amino-6-(1-D-ribitylamino)uracil (R00066, EC 2.5.1.9). Catalysed by riboflavin synthase: DRN02_013645.
8. Riboflavin => FMN. ATP + Riboflavin <=> ADP + FMN (R00549, EC 2.7.1.26). Catalysed by riboflavin kinase / FMN adenylyltransferase: DRN02_010430.
9. FMN => FAD. ATP + FMN <=> Diphosphate + FAD (R00161, EC 2.7.7.2). Catalysed by riboflavin kinase / FMN adenylyltransferase: DRN02_010430.

Further reactions:
FMN => Riboflavin. FMN + H2O <=> Riboflavin + Orthophosphate (R00548, EC 3.1.3.2). Catalysed by 4-phytase / acid phosphatase: DRN02_015065; acid phosphatase (class A): DRN02_015605, DRN02_016995.
Reduced FMN => Dimethylbenzimidazole. Reduced FMN + Oxygen <=> Dimethylbenzimidazole + D-Erythrose 4-phosphate + H2O (R09083, EC 1.13.11.79). Catalysed by 5,6-dimethylbenzimidazole synthase: bluB (DRN02_008555).
FMN => Reduced FMN. Reduced FMN + NADP+ <=> FMN + NADPH + H+ (R05706, EC 1.5.1.38). Catalysed by FMN reductase: DRN02_015955.
Dimethylallyl diphosphate => Dimethylallyl phosphate. Dimethylallyl diphosphate + H2O <=> Dimethylallyl phosphate + Orthophosphate (R12896, EC 3.6.1.-). Catalysed by ADP-ribose diphosphatase: DRN02_015985.
